S-adenosyl-L-methionine biosynthesis in Lentzea albida

Class: Amino-acid biosynthesis. Proteins placed by automatic annotation (unreviewed entries).

Sub-pathway: S-adenosyl-L-methionine from L-methionine
Step 1 of 1: methionine adenosyltransferase (EC 2.5.1.6). Genes: metK (SAMN04488000_102672, A0A1H9FG48)
  L-methionine + ATP + H2O = S-adenosyl-L-methionine + phosphate + diphosphate [RHEA:21080]
